Pathway: Monobactam biosynthesis - Tistrella mobilis
KEGG pathway tmo00261
Organism: Tistrella mobilis (Prokaryotes > Bacteria > Alphaproteobacteria > Tistrella)
Projected from a reference pathway through KEGG orthologs, so not all of it need apply to this organism.
Class: Metabolism > Biosynthesis of other secondary metabolites

## Reactions
- L-4-Hydroxyphenylglycine + L-Arginine + L-Serine => Nocardicin G. 5 ATP + 3 L-4-Hydroxyphenylglycine + L-Arginine + L-Serine + H2O <=> 5 AMP + 5 Diphosphate + Nocardicin G + L-4-Hydroxyphenylglycyl-L-arginine (R10880). Catalysed by MbtH protein: mbtH (TMO_b0320), mbtH (TMO_c0612).
- L-Aspartate => 4-Phospho-L-aspartate. ATP + L-Aspartate <=> ADP + 4-Phospho-L-aspartate (R00480, EC 2.7.2.4). Catalysed by aspartate kinase: lysC (TMO_0375).
- Sulfate => Adenylyl sulfate. ATP + Sulfate <=> Diphosphate + Adenylyl sulfate (R00529, EC 2.7.7.4). Catalysed by sulfate adenylyltransferase subunit 2: TMO_0686.
- Pyruvate + L-Aspartate 4-semialdehyde => (2S,4S)-4-Hydroxy-2,3,4,5-tetrahydrodipicolinate. L-Aspartate 4-semialdehyde + Pyruvate <=> (2S,4S)-4-Hydroxy-2,3,4,5-tetrahydrodipicolinate + H2O (R10147, EC 4.3.3.7). Catalysed by 4-hydroxy-tetrahydrodipicolinate synthase: dapA (TMO_1584), dapA (TMO_b0467).
- (2S,4S)-4-Hydroxy-2,3,4,5-tetrahydrodipicolinate => 2,3,4,5-Tetrahydrodipicolinate. 2,3,4,5-Tetrahydrodipicolinate + NAD+ + H2O <=> (2S,4S)-4-Hydroxy-2,3,4,5-tetrahydrodipicolinate + NADH + H+ (R04198, EC 1.17.1.8). Catalysed by 4-hydroxy-tetrahydrodipicolinate reductase: dapB (TMO_3026), dapB (TMO_3476).
- (2S,4S)-4-Hydroxy-2,3,4,5-tetrahydrodipicolinate => 2,3,4,5-Tetrahydrodipicolinate. 2,3,4,5-Tetrahydrodipicolinate + NADP+ + H2O <=> (2S,4S)-4-Hydroxy-2,3,4,5-tetrahydrodipicolinate + NADPH + H+ (R04199, EC 1.17.1.8). Catalysed by 4-hydroxy-tetrahydrodipicolinate reductase: dapB.

## Other genes on the map
- TMO_3012: aspartate-semialdehyde dehydrogenase [K00133; EC 1.2.1.11]
- TMO_3255: Aspartate-semialdehyde dehydrogenase, USG-1 [K00133; EC 1.2.1.11]
